Organism: Zostera marina
Source: MapMan bin assignment (PLAZA 5.0)

Genes assigned to this bin (1):
- Zosma05g08330

MapMan bin: Nutrient uptake > nitrogen assimilation > nitrate uptake system > regulatory factor (NRT3)
Identifier: 25.1.2.6
Parent bin: Nutrient uptake > nitrogen assimilation > nitrate uptake system
